Organism: candidate division MSBL1 archaeon SCGC-AAA259J03. Proteins placed by automatic annotation (unreviewed entries).

Member: triose-phosphate isomerase (EC 5.3.1.1). Genes: tpiA (AKJ39_02695, A0A656YW06)
  D-glyceraldehyde 3-phosphate = dihydroxyacetone phosphate [RHEA:18585]

Pathway: gluconeogenesis (carbohydrate biosynthesis) in candidate division MSBL1 archaeon SCGC-AAA259J03.
